Pathway: Peroxisome - Dietzia timorensis
KEGG pathway dtm04146
Organism: Dietzia timorensis (Prokaryotes > Bacteria > Actinomycetota > Dietzia)
Derived from the reference map by orthology, which does not show that the pathway is active here.
Class: Cellular Processes > Transport and catabolism

Genes
BJL86_0316: Alpha-methylacyl-CoA racemase [K01796; EC 5.1.99.4]
BJL86_0337: Alpha-methylacyl-CoA racemase [K01796; EC 5.1.99.4]
BJL86_0384: Alpha-methylacyl-CoA racemase [K01796; EC 5.1.99.4]
BJL86_2865: Alpha-methylacyl-CoA racemase [K01796; EC 5.1.99.4]
BJL86_0510: Acyl-coenzyme A oxidase, peroxisomal [K00232; EC 1.3.3.6]
BJL86_1357: Long-chain-fatty-acid--CoA ligase FadD15 [K01897; EC 6.2.1.3]
BJL86_2440: Long-chain-fatty-acid--CoA ligase [K01897; EC 6.2.1.3]
BJL86_2922: Long-chain-fatty-acid--CoA ligase [K01897; EC 6.2.1.3]
BJL86_3096: Long-chain-fatty-acid--CoA ligase FadD13 [K01897; EC 6.2.1.3]
BJL86_1057: NADH pyrophosphatase [K03426; EC 3.6.1.22]
BJL86_3218: Alkyldihydroxyacetonephosphate synthase [K00803; EC 2.5.1.26]
BJL86_0263: Mevalonate kinase [K00869; EC 2.7.1.36]
BJL86_0979: Isocitrate dehydrogenase [NADP] [K00031; EC 1.1.1.42]
BJL86_0500: Catalase [K03781; EC 1.11.1.6]
BJL86_2980: Superoxide dismutase [Cu-Zn] [K04565; EC 1.15.1.1]
BJL86_0189: Superoxide dismutase [Mn] [K04564; EC 1.15.1.1]
BJL86_0243: Superoxide dismutase [Mn] [K04564; EC 1.15.1.1]
